A KEGG organism pathway
Organism: Cavia porcellus (domestic guinea pig) (Eukaryotes > Animals > Mammals > Rodents)
Derived from the reference map by orthology, which does not show that the pathway is active here.

Interactions and regulation (reference wiring, genes placed by orthology)
  L-Leucine inhibits Sesn2.
  Sesn2 inhibits Mios group (Mios, Seh1l, Wdr24, Wdr59, Sec13).
  Mios group inhibits Depdc5/Nprl2/Nprl3.
  Depdc5/Nprl2/Nprl3 inhibits Rragb/Rraga.
  Rragb/Rraga binds Rragd/Rragc.
  L-Arginine inhibits Castor1.
  Castor1 inhibits Mios group.
  Castor1 binds Castor2.
  Slc7a5 binds Slc3a2.
  AMP activates Prkaa2/Prkaa1.
  Prkaa2/Prkaa1 activates the complex of Tsc1/Tsc2 + Tbc1d7 by phosphorylation.
  Prkaa2/Prkaa1 inhibits Mtor by phosphorylation.
  The complex of Tsc1/Tsc2 + Tbc1d7 inhibits Rheb.
  Rheb activates Mtor.
  Mtor binds Mlst8, Telo2, Rptor and Tti1.
  Mtor activates Clip1, Grb10, Lpin3/Lpin2/Lpin1 and Rps6kb1/Rps6kb2 by phosphorylation.
  Mtor inhibits Ulk1/Ulk2 and Eif4ebp1 by phosphorylation.
  Telo2 binds Tti1.
  Eif4ebp1 inhibits Eif4e/Eif4e1b/Eif4e2.
  Rps6kb1/Rps6kb2 activates Eif4b/100714022 [EIF4B] and Rps6 by phosphorylation.
  The complex of Stk11 + Strada/Stradb + Cab39l/Cab39 activates Prkaa2/Prkaa1 by phosphorylation.
  Slc38a9 activates Lamtor1 group (Lamtor1, Lamtor2, Lamtor3, Lamtor4, Lamtor5).
  Lamtor1 group activates the complex of Rragb/Rraga + Rragd/Rragc.
  The complex of Rragb/Rraga + Rragd/Rragc activates Mtor.
  Atp6v1a group (Atp6v1a, Atp6v1b2, Atp6v1b1, Atp6v1c2, Atp6v1c1, Atp6v1d, Atp6v1e1, Atp6v1e2, Atp6v1f, Atp6v1g1, Atp6v1g2, Atp6v1g3, Atp6v1h) activates Lamtor1 group.
  Fnip1/Fnip2 binds Flcn.
  The complex of Flcn + Fnip1/Fnip2 activates the complex of Rragb/Rraga + Rragd/Rragc.
  Skp2 inhibits Rragb/Rraga by ubiquitination.
  Rnf152 inhibits Rragb/Rraga by ubiquitination.
  Wnt1 group (Wnt1, Wnt2b, Wnt2, Wnt3a, Wnt3, Wnt4, Wnt5b, Wnt5a, Wnt6, Wnt7b, Wnt7a, Wnt8a, Wnt8b, Wnt9a, Wnt9b, Wnt10a, Wnt10b, Wnt11, Wnt16) activates the complex of Fzd7 group (Fzd7, Fzd1, Fzd2, Fzd3, Fzd4, Fzd5, Fzd6, Fzd9, Fzd10) + Lrp5/Lrp6.
  The complex of Fzd7 group + Lrp5/Lrp6 activates Dvl1/Dvl2/Dvl3.
  Dvl1/Dvl2/Dvl3 inhibits Gsk3b.
  Gsk3b activates the complex of Tsc1/Tsc2 + Tbc1d7 by phosphorylation.
  Tnf activates Tnfrsf1a.
  Tnfrsf1a activates Ikbkb.
  Ikbkb inhibits the complex of Tsc1/Tsc2 + Tbc1d7 by phosphorylation.
  Fzd7 group binds Lrp5/Lrp6.
  Ddit4 activates the complex of Tsc1/Tsc2 + Tbc1d7.
  Deptor inhibits Mtor.
  Pten inhibits Phosphatidylinositol-3,4,5-trisphosphate by phosphorylation.
  Phosphatidylinositol-3,4,5-trisphosphate activates Pdpk1.
  Pdpk1 activates Akt2/Akt1/Akt3 by phosphorylation.
  Akt2/Akt1/Akt3 activates Chuk.
  Akt2/Akt1/Akt3 inhibits Akt1s1 and the complex of Tsc1/Tsc2 + Tbc1d7 by phosphorylation.
  Akt1s1 inhibits Rptor and Mtor.
  Chuk activates Mtor by phosphorylation.
  Mtor binds Rictor.
  Mtor activates Rhoa, Prkca/Prkcb/Prkcg and Sgk1 by phosphorylation.
  Rictor binds Mapkap1 and Prr5/Prr5l.
  Igf1/Ins activates Igf1r/Insr.
  Igf1r/Insr activates Grb2 and Irs1.
  Grb2 activates Sos1/Sos2.
  Sos1/Sos2 activates Hras/Kras/Nras.
  Hras/Kras/Nras activates Braf/Raf1.
  Braf/Raf1 activates Map2k1/Map2k2 by phosphorylation.
  Map2k1/Map2k2 activates Mapk1/Mapk3 by phosphorylation.
  Mapk1/Mapk3 activates Rps6ka1 group (Rps6ka1, Rps6ka2, Rps6ka3, Rps6ka6) by phosphorylation.
  Mapk1/Mapk3 inhibits the complex of Tsc1/Tsc2 + Tbc1d7 by phosphorylation.
  Rps6ka1 group inhibits the complex of Tsc1/Tsc2 + Tbc1d7 by phosphorylation.
  Irs1 activates Pik3cd group (Pik3cd, Pik3cb, Pik3ca, Pik3r3, Pik3r1, Pik3r2) by phosphorylation.
  Pik3cd group activates Phosphatidylinositol-3,4,5-trisphosphate.
  Pik3cd group activates Mtor by phosphorylation.
  Grb10 inhibits Igf1r/Insr.
  Rps6kb1/Rps6kb2 inhibits Irs1 by phosphorylation.

Genes
  Slc7a5 (100729845): LOW QUALITY PROTEIN: large neutral amino acids transporter small subunit 1 [K13780]
  Slc3a2 (100731455): 4F2 cell-surface antigen heavy chain [K06519]
  Slc38a9 (100733132): sodium-coupled neutral amino acid transporter 9 [K14995]
  Atp6v1a (100733879): V-type proton ATPase catalytic subunit A [K02145; EC 7.1.2.2]
  Atp6v1b2 (100726524): V-type proton ATPase subunit B, brain isoform [K02147]
  Atp6v1b1 (100724011): V-type proton ATPase subunit B, kidney isoform [K02147]
  Atp6v1c2 (100716597): V-type proton ATPase subunit C 2 isoform X4 [K02148]
  Atp6v1c1 (100725980): V-type proton ATPase subunit C 1 isoform X2 [K02148]
  Atp6v1d (100716088): V-type proton ATPase subunit D [K02149]
  Atp6v1e1 (100725691): V-type proton ATPase subunit E 1 [K02150]
  Atp6v1e2 (100722091): V-type proton ATPase subunit E 2 [K02150]
  Atp6v1f (100730842): V-type proton ATPase subunit F [K02151]
  Atp6v1g1 (100712974): V-type proton ATPase subunit G 1 [K02152]
  Atp6v1g2 (100723558): V-type proton ATPase subunit G 2 [K02152]
  Atp6v1g3 (100712761): V-type proton ATPase subunit G 3 [K02152]
  Atp6v1h (100716527): V-type proton ATPase subunit H isoform X1 [K02144]
  Lamtor1 (100726527): ragulator complex protein LAMTOR1 [K20397]
  Lamtor2 (100720456): ragulator complex protein LAMTOR2 [K20398]
  Lamtor3 (100727855): ragulator complex protein LAMTOR3 isoform X1 [K04370]
  Lamtor4 (100717094): ragulator complex protein LAMTOR4 isoform X2 [K20399]
  Lamtor5 (100721571): ragulator complex protein LAMTOR5 isoform X2 [K16344]
  Flcn (100729986): folliculin [K09594]
  Fnip1 (100717527): folliculin-interacting protein 1 isoform X1 [K20400]
  Fnip2 (100724233): LOW QUALITY PROTEIN: folliculin-interacting protein 2 [K20401]
  Rragb (100724885): ras-related GTP-binding protein B isoform X1 [K16185]
  Rraga (100713018): ras-related GTP-binding protein A [K16185]
  Rragd (100729527): ras-related GTP-binding protein D [K16186]
  Rragc (100715370): ras-related GTP-binding protein C [K16186]
  Sesn2 (100719606): sestrin-2 [K20394]
  Castor1 (100724420): cytosolic arginine sensor for mTORC1 subunit 1 isoform X2 [K23080]
  Castor2 (100724971): cytosolic arginine sensor for mTORC1 subunit 2 [K23081]
  Mios (100714787): GATOR complex protein MIOS [K20407]
  Seh1l (100731812): nucleoporin SEH1 isoform X1 [K14299]
  Wdr24 (100717603): GATOR complex protein WDR24 isoform X1 [K20408]
  Wdr59 (100715424): LOW QUALITY PROTEIN: GATOR complex protein WDR59 [K20409]
  Sec13 (100716969): protein SEC13 homolog isoform X1 [K14004]
  Depdc5 (100728656): LOW QUALITY PROTEIN: GATOR complex protein DEPDC5 [K20404]
  Nprl2 (100718057): GATOR complex protein NPRL2 [K20405]
  Nprl3 (100735976): GATOR complex protein NPRL3 isoform X2 [K20406]
  Skp2 (100720705): S-phase kinase-associated protein 2 isoform X1 [K03875]
  Rnf152 (100718418): E3 ubiquitin-protein ligase RNF152 [K15705; EC 2.3.2.27]
  Rptor (100729707): regulatory-associated protein of mTOR [K07204]
  Akt1s1 (100722328): proline-rich AKT1 substrate 1 isoform X3 [K16184]
  Mtor (100724938): serine/threonine-protein kinase mTOR [K07203; EC 2.7.11.1]
  Deptor (100721956): DEP domain-containing mTOR-interacting protein [K20402]
  Mlst8 (100732619): target of rapamycin complex subunit LST8 [K08266]
  Telo2 (100728749): telomere length regulation protein TEL2 homolog isoform X1 [K11137]
  Tti1 (100730540): TELO2-interacting protein 1 homolog isoform X1 [K20403]
  Clip1 (100723601): CAP-Gly domain-containing linker protein 1 isoform X13 [K10421]
  Grb10 (100733471): growth factor receptor-bound protein 10 isoform X1 [K20064]
  Lpin3 (100733777): LOW QUALITY PROTEIN: phosphatidate phosphatase LPIN3 [K15728; EC 3.1.3.4]
  Lpin2 (100716519): phosphatidate phosphatase LPIN2 isoform X3 [K15728; EC 3.1.3.4]
  Lpin1 (100718634): phosphatidate phosphatase LPIN1 isoform X1 [K15728; EC 3.1.3.4]
  Ulk1 (100719170): serine/threonine-protein kinase ULK1 isoform X1 [K21357; EC 2.7.11.1]
  Ulk2 (100720864): LOW QUALITY PROTEIN: serine/threonine-protein kinase ULK2 [K08269; EC 2.7.11.1]
  Eif4ebp1 (100733182): eukaryotic translation initiation factor 4E-binding protein 1 [K07205]
  Eif4e (100718596): eukaryotic translation initiation factor 4E [K03259]
  Eif4e1b (100724587): eukaryotic translation initiation factor 4E type 1B [K03259]
  Eif4e2 (100733247): eukaryotic translation initiation factor 4E type 2 isoform X1 [K03259]
  Rps6kb1 (100727216): LOW QUALITY PROTEIN: ribosomal protein S6 kinase beta-1 [K04688; EC 2.7.11.1]
  Rps6kb2 (100722430): ribosomal protein S6 kinase beta-2 isoform X1 [K04688; EC 2.7.11.1]
  100714022: eukaryotic translation initiation factor 4B-like isoform X1 [K03258]
  Eif4b (100735681): eukaryotic translation initiation factor 4B isoform X4 [K03258]
  Rps6 (100729373): 40S ribosomal protein S6 [K02991]
  Strada (100732268): STE20-related kinase adapter protein alpha isoform X1 [K08271]
  Stradb (100712796): STE20-related kinase adapter protein beta [K17532]
  Stk11 (100730854): serine/threonine-protein kinase STK11 isoform X2 [K07298; EC 2.7.11.1]
  Cab39l (100719727): calcium-binding protein 39-like isoform X1 [K08272]
  Cab39 (100713955): calcium-binding protein 39 [K08272]
  Prkaa2 (100713170): 5'-AMP-activated protein kinase catalytic subunit alpha-2 isoform X1 [K07198; EC 2.7.11.31]
  Prkaa1 (100714483): 5'-AMP-activated protein kinase catalytic subunit alpha-1 [K07198; EC 2.7.11.31]
  Tsc1 (100732297): hamartin [K07206]
  Tsc2 (100731690): tuberin isoform X1 [K07207]
  Tbc1d7 (100716907): TBC1 domain family member 7 [K20396]
  Rheb (100734252): GTP-binding protein Rheb [K07208]
  Ddit4 (100714502): DNA damage-inducible transcript 4 protein [K08270]
  Wnt1 (100717026): LOW QUALITY PROTEIN: proto-oncogene Wnt-1 [K03209]
  Wnt2b (100714996): protein Wnt-2b [K00182]
  Wnt2 (100719346): protein Wnt-2 [K00182]
  Wnt3a (100726694): protein Wnt-3a [K00312]
  Wnt3 (100734613): proto-oncogene Wnt-3 [K00312]
  Wnt4 (100724855): protein Wnt-4 isoform X1 [K00408]
  Wnt5b (100715484): protein Wnt-5b isoform X2 [K00444]
  Wnt5a (100723890): protein Wnt-5a isoform X1 [K00444]
  Wnt6 (100713618): protein Wnt-6 [K00445]
  Wnt7b (100726062): protein Wnt-7b [K00572]
  Wnt7a (100719106): protein Wnt-7a [K00572]
  Wnt8a (100725534): protein Wnt-8a [K00714]
  Wnt8b (100724403): protein Wnt-8b [K00714]
  Wnt9a (100726329): protein Wnt-9a [K01064]
  Wnt9b (100729157): protein Wnt-9b [K01064]
  Wnt10a (100713337): protein Wnt-10a [K01357]
  Wnt10b (100728910): protein Wnt-10b [K01357]
  Wnt11 (100718108): protein Wnt-11 isoform X1 [K01384]
  Wnt16 (100721822): protein Wnt-16 [K01558]
  Fzd7 (100735394): frizzled-7 [K02432]
  Fzd1 (100730489): LOW QUALITY PROTEIN: frizzled-1 [K02432]
  Fzd2 (100726820): frizzled-2 [K02235]
  Fzd3 (100716417): LOW QUALITY PROTEIN: frizzled-3 [K02329]
  Fzd4 (100714941): frizzled-4 [K02354]
  Fzd5 (100728348): frizzled-5 [K02375]
  Fzd6 (100719748): LOW QUALITY PROTEIN: frizzled-6 [K02376]
  Fzd9 (100735834): frizzled-9 [K02842]
  Fzd10 (100731601): frizzled-10 [K02842]
  Lrp5 (100714196): low-density lipoprotein receptor-related protein 5 [K03068]
  Lrp6 (100735282): low-density lipoprotein receptor-related protein 6 [K03068]
  Dvl1 (100728748): segment polarity protein dishevelled homolog DVL-1 isoform X1 [K02353]
  Dvl2 (100717450): segment polarity protein dishevelled homolog DVL-2 isoform X1 [K02353]
  Dvl3 (100723761): segment polarity protein dishevelled homolog DVL-3 [K02353]
  Gsk3b (100714392): glycogen synthase kinase-3 beta isoform X2 [K03083; EC 2.7.11.26]
  Tnf (100135630): tumor necrosis factor [K03156]
  Tnfrsf1a (100713890): tumor necrosis factor receptor superfamily member 1A isoform X3 [K03158]
  Ikbkb (100724538): inhibitor of nuclear factor kappa-B kinase subunit beta isoform X1 [K07209; EC 2.7.11.10]
  Ins (100379579): insulin precursor [K04526]
  Igf1 (100135551): insulin-like growth factor I precursor [K05459]
  Insr (100718484): insulin receptor isoform X1 [K04527; EC 2.7.10.1]
  Igf1r (100734840): insulin-like growth factor 1 receptor [K05087; EC 2.7.10.1]
  Grb2 (100715453): growth factor receptor-bound protein 2 [K04364]
  Sos1 (100721165): LOW QUALITY PROTEIN: son of sevenless homolog 1 [K03099]
  Sos2 (100726398): son of sevenless homolog 2 [K03099]
  Hras (100735038): GTPase HRas isoform X1 [K02833]
  Kras (100716262): GTPase KRas isoform X3 [K07827]
  Nras (100135584): GTPase NRas [K07828]
  Braf (100717765): LOW QUALITY PROTEIN: serine/threonine-protein kinase B-raf [K04365; EC 2.7.11.1]
  Raf1 (100720110): RAF proto-oncogene serine/threonine-protein kinase isoform X2 [K04366; EC 2.7.11.1]
  Map2k1 (100712888): dual specificity mitogen-activated protein kinase kinase 1 isoform X2 [K04368; EC 2.7.12.2]
  Map2k2 (100728923): dual specificity mitogen-activated protein kinase kinase 2 [K04369; EC 2.7.12.2]
  Mapk1 (100715180): mitogen-activated protein kinase 1 [K04371; EC 2.7.11.24]
  Mapk3 (100725692): mitogen-activated protein kinase 3 [K04371; EC 2.7.11.24]
  Rps6ka1 (100728619): ribosomal protein S6 kinase alpha-1 isoform X1 [K04373; EC 2.7.11.1]
  Rps6ka2 (100729439): ribosomal protein S6 kinase alpha-2 isoform X2 [K04373; EC 2.7.11.1]
  Rps6ka3 (100721226): ribosomal protein S6 kinase alpha-3 isoform X3 [K04373; EC 2.7.11.1]
  Rps6ka6 (100731385): LOW QUALITY PROTEIN: ribosomal protein S6 kinase alpha-6 [K04373; EC 2.7.11.1]
  Irs1 (100716939): insulin receptor substrate 1 [K16172]
  Pik3r3 (100734206): phosphatidylinositol 3-kinase regulatory subunit gamma isoform X1 [K02649]
  Pik3r1 (100730242): LOW QUALITY PROTEIN: phosphatidylinositol 3-kinase regulatory subunit alpha [K02649]
  Pik3r2 (100734044): phosphatidylinositol 3-kinase regulatory subunit beta [K02649]
  Pik3cd (100720622): phosphatidylinositol 4,5-bisphosphate 3-kinase catalytic subunit delta isoform isoform X1 [K00922; EC 2.7.1.153]
  Pik3cb (100727986): phosphatidylinositol 4,5-bisphosphate 3-kinase catalytic subunit beta isoform [K00922; EC 2.7.1.153]
  Pik3ca (100735084): LOW QUALITY PROTEIN: phosphatidylinositol 4,5-bisphosphate 3-kinase catalytic subunit alpha isoform [K00922; EC 2.7.1.153]
  Pten (100723659): phosphatidylinositol 3,4,5-trisphosphate 3-phosphatase and dual-specificity protein phosphatase PTEN [K01110; EC 3.1.3.16, 3.1.3.48, 3.1.3.67]
  Pdpk1 (100735138): 3-phosphoinositide-dependent protein kinase 1 [K06276; EC 2.7.11.1]
  Akt2 (100719925): RAC-beta serine/threonine-protein kinase [K04456; EC 2.7.11.1]
  Akt1 (100714724): RAC-alpha serine/threonine-protein kinase [K04456; EC 2.7.11.1]
  Akt3 (100724315): LOW QUALITY PROTEIN: RAC-gamma serine/threonine-protein kinase [K04456; EC 2.7.11.1]
  Chuk (100726357): inhibitor of nuclear factor kappa-B kinase subunit alpha isoform X1 [K04467; EC 2.7.11.10]
  Mapkap1 (100730188): target of rapamycin complex 2 subunit MAPKAP1 isoform X1 [K20410]
  Rictor (100715888): rapamycin-insensitive companion of mTOR [K08267]
  Prr5 (101787415): proline-rich protein 5 [K20411]
  Prr5l (100724728): proline-rich protein 5-like isoform X1 [K20411]
  Rhoa (100733542): transforming protein RhoA [K04513]
  Prkca (100713627): protein kinase C alpha type [K02677; EC 2.7.11.13]
  Prkcb (100717697): protein kinase C beta type [K19662; EC 2.7.11.13]
  Prkcg (100733947): protein kinase C gamma type isoform X2 [K19663; EC 2.7.11.13]
  Sgk1 (100720058): serine/threonine-protein kinase Sgk1 isoform X1 [K13302; EC 2.7.11.1]

Compounds on the reference map, across all species
AMP; L-Arginine; L-Leucine; Phosphatidylinositol-3,4,5-trisphosphate

Name of this pathway: mTOR signaling pathway - Cavia porcellus (domestic guinea pig)
KEGG pathway cpoc04150
Class: Environmental Information Processing > Signal transduction

The mammalian (mechanistic) target of rapamycin (mTOR) is a highly conserved serine/threonine protein kinase, which exists in two complexes termed mTOR complex 1 (mTORC1) and 2 (mTORC2). mTORC1 contains mTOR, Raptor, PRAS40, Deptor, mLST8, Tel2 and Tti1. mTORC1 is activated by the presence of growth factors, amino acids, energy status, stress and oxygen levels to regulate several biological processes, including lipid metabolism, autophagy, protein synthesis and ribosome biogenesis. On the other hand, mTORC2, which consists of mTOR, mSin1, Rictor, Protor, Deptor, mLST8, Tel2 and Tti1, responds to growth factors and controls cytoskeletal organization, metabolism and survival.

Related pathways
  Glycerolipid metabolism; MAPK signaling pathway; Autophagy - animal; PI3K-Akt signaling pathway; AMPK signaling pathway; Regulation of actin cytoskeleton; Insulin signaling pathway
